Medtr8g463380 targets
Medicago truncatula, PlantRegMap

Method: promoter motif matches that lie in conserved elements or pass the FunTFBS conservation filter

Targets with a functional binding site (FunTFBS) (100):
Medtr0023s0210, Medtr0197s0010, Medtr1g027020, Medtr1g031150, Medtr1g059880, Medtr1g071460, Medtr1g072060, Medtr1g072070, Medtr1g082210, Medtr1g095460, Medtr1g096920, Medtr1g100820, Medtr1g104710, Medtr1g104720, Medtr2g013350, Medtr2g020890, Medtr2g020940, Medtr2g029820, Medtr2g038705, Medtr2g043040, Medtr2g046720, Medtr2g081970, Medtr2g089930, Medtr2g089945, Medtr2g103680,
Medtr3g028260, Medtr3g061520, Medtr3g064093, Medtr3g073510, Medtr3g074180, Medtr3g088415, Medtr3g088555, Medtr3g096370, Medtr3g101680, Medtr3g118430, Medtr3g464580, Medtr4g011620, Medtr4g011810, Medtr4g017600, Medtr4g027305, Medtr4g029090, Medtr4g089135, Medtr4g089190, Medtr4g094248, Medtr4g101660, Medtr4g116360, Medtr4g117060, Medtr4g117570, Medtr4g117730, Medtr4g124940,
Medtr4g127680, Medtr4g128750, Medtr4g130980, Medtr5g022180, Medtr5g022210, Medtr5g025640, Medtr5g027500, Medtr5g037380, Medtr5g042115, Medtr5g075640, Medtr5g077940, Medtr5g080655, Medtr5g080680, Medtr5g081040, Medtr5g082270, Medtr5g088860, Medtr6g007607, Medtr6g015650, Medtr6g021915, Medtr6g075400, Medtr6g079540, Medtr6g080300, Medtr6g091607, Medtr6g445440, Medtr7g012260,
Medtr7g028940, Medtr7g072630, Medtr7g076250, Medtr7g079080, Medtr7g084810, Medtr7g084950, Medtr7g092030, Medtr7g092510, Medtr7g093360, Medtr7g093960, Medtr7g101250, Medtr7g104080, Medtr7g104180, Medtr7g111350, Medtr7g111500, Medtr7g112460, Medtr7g405830, Medtr8g009260, Medtr8g028755, Medtr8g036060, Medtr8g037880, Medtr8g057775, Medtr8g062760, Medtr8g063410, Medtr8g099030

Targets with a motif in a conserved element (314):
Medtr4g076030 Medtr6g092155 Medtr7g080220 Medtr3g491870 Medtr7g076730 Medtr1g090620 Medtr4g036095 Medtr1g069065 Medtr2g028855 Medtr2g014200 Medtr2g078040 Medtr2g436610 Medtr3g117680 Medtr1g115325 Medtr4g082990 Medtr1g014120 Medtr3g060210 Medtr4g073830 Medtr2g084855 Medtr2g104030 Medtr3g027772 Medtr1g014270 Medtr8g085830 Medtr5g082830 Medtr7g117715
Medtr3g051220 Medtr3g109280 Medtr3g028460 Medtr5g038060 Medtr1g115340 Medtr2g065540 Medtr1g085930 Medtr6g012110 Medtr1g078030 Medtr2g020370 Medtr4g101630 Medtr4g058000 Medtr8g099930 Medtr2g011490 Medtr3g088895 Medtr0117s0080 Medtr0021s0120 Medtr6g088865 Medtr7g091460 Medtr2g032900 Medtr2g014260 Medtr6g090490 Medtr3g051210 Medtr6g012520 Medtr2g103270
Medtr2g062860 Medtr1g044315 Medtr5g081880 Medtr4g120160 Medtr3g436010 Medtr7g111950 Medtr4g012050 Medtr7g094490 Medtr7g096210 Medtr8g089940 Medtr8g096320 Medtr5g044110 Medtr4g014350 Medtr2g058550 Medtr5g080915 Medtr5g042520 Medtr1g084160 Medtr3g098240 Medtr3g103360 Medtr8g079458 Medtr2g089990 Medtr8g075960 Medtr2g100110 Medtr7g107310 Medtr5g090410
Medtr1g069465 Medtr2g058545 Medtr2g024120 Medtr7g070995 Medtr0002s0260 Medtr2g005250 Medtr4g088055 Medtr6g069410 Medtr3g055250 Medtr1g098615 Medtr5g017810 Medtr2g019190 Medtr5g024983 Medtr3g115050 Medtr2g061370 Medtr1g058120 Medtr7g091290 Medtr4g090970 Medtr1g104610 Medtr8g044980 Medtr4g009810 Medtr3g117500 Medtr1g069860 Medtr8g023990 Medtr4g069770
Medtr8g089560 Medtr4g005830 Medtr7g005770 Medtr2g023910 Medtr4g129455 Medtr8g018620 Medtr7g100100 Medtr3g036400 Medtr5g029315 Medtr1g080340 Medtr7g063470 Medtr4g021270 Medtr6g005640 Medtr3g028550 Medtr6g015385 Medtr4g009840 Medtr1g041430 Medtr4g088385 Medtr2g436250 Medtr3g085370 Medtr1g030440 Medtr7g072870 Medtr4g124650 Medtr2g091195 Medtr3g117640
Medtr3g110860 Medtr7g092770 Medtr4g127420 Medtr5g094530 Medtr7g018660 Medtr4g046870 Medtr1g085040 Medtr4g064730 Medtr8g086620 Medtr5g076140 Medtr4g072910 Medtr4g083130 Medtr1g096530 Medtr7g100335 Medtr2g015887 Medtr3g074070 Medtr4g083350 Medtr5g032650 Medtr3g053890 Medtr1g062090 Medtr0001s0480 Medtr0283s0030 Medtr5g084950 Medtr1g010280 Medtr6g082820
Medtr4g027390 Medtr3g035650 Medtr8g092590 Medtr1g116310 Medtr6g015390 Medtr8g092580 Medtr6g016010 Medtr7g102260 Medtr6g066240 Medtr0029s0220 Medtr4g009030 Medtr5g096920 Medtr3g092310 Medtr1g025490 Medtr2g010450 Medtr3g068200 Medtr8g080690 Medtr6g024200 Medtr4g123080 Medtr2g021630 Medtr2g090265 Medtr0050s0180 Medtr3g111840 Medtr2g436020 Medtr5g008695
Medtr5g060350 Medtr1g066380 Medtr1g016750 Medtr1g042340 Medtr4g007080 Medtr3g028340 Medtr3g035635 Medtr3g463250 Medtr1g016390 Medtr1g073840 Medtr3g048280 Medtr1g115490 Medtr7g104460 Medtr2g020830 Medtr7g110000 Medtr7g029025 Medtr3g039820 Medtr8g107300 Medtr6g088610 Medtr7g107320 Medtr3g090670 Medtr8g097200 Medtr7g075060 Medtr2g080220 Medtr8g023000
Medtr4g012020 Medtr4g087630 Medtr3g103610 Medtr4g025460 Medtr2g089190 Medtr1g098620 Medtr5g088550 Medtr0052s0080 Medtr5g017420 Medtr8g016230 Medtr8g075010 Medtr7g096990 Medtr4g065850 Medtr4g086855 Medtr1g013000 Medtr2g079990 Medtr4g067140 Medtr6g090435 Medtr7g106820 Medtr1g012290 Medtr4g033800 Medtr8g011190 Medtr5g091975 Medtr3g048930 Medtr3g097250
Medtr3g463450 Medtr3g463530 Medtr2g100380 Medtr4g007700 Medtr6g034180 Medtr4g088375 Medtr7g116610 Medtr1g111990 Medtr3g097350 Medtr5g077680 Medtr1g109350 Medtr1g013820 Medtr7g081665 Medtr5g037050 Medtr6g029250 Medtr1g083440 Medtr5g460920 Medtr4g131690 Medtr2g101990 Medtr1g062160 Medtr8g046260 Medtr2g022140 Medtr5g095235 Medtr3g069570 Medtr6g016015
Medtr2g104175 Medtr5g018720 Medtr2g015860 Medtr1g081330 Medtr5g016100 Medtr7g093910 Medtr1g085900 Medtr7g081015 Medtr5g077870 Medtr3g032470 Medtr8g107230 Medtr8g106690 Medtr4g075640 Medtr7g104680 Medtr3g104570 Medtr1g095740 Medtr3g408360 Medtr5g032100 Medtr1g040430 Medtr8g036255 Medtr3g116130 Medtr1g093650 Medtr1g073360 Medtr8g017100 Medtr3g062540
Medtr1g073210 Medtr8g098665 Medtr3g464150 Medtr5g061890 Medtr4g076520 Medtr5g092090 Medtr4g078810 Medtr3g098560 Medtr7g084940 Medtr2g026670 Medtr2g009760 Medtr8g097320 Medtr7g091780 Medtr5g016250 Medtr3g009280 Medtr5g030640 Medtr2g019950 Medtr3g065830 Medtr2g043050 Medtr7g112130 Medtr7g092910 Medtr6g015785 Medtr3g028270 Medtr4g009540 Medtr4g109090
Medtr4g006040 Medtr7g116330 Medtr4g019730 Medtr3g082100 Medtr5g060780 Medtr8g463140 Medtr8g090330 Medtr8g077460 Medtr0052s0070 Medtr7g107210 Medtr7g011060 Medtr0082s0050 Medtr5g015580 Medtr4g028510
